Amino acid metabolism > biosynthesis > serine family > cysteine
Quercus lobata, MapMan bin assignment (PLAZA 5.0)

Identifier: 4.1.4.2
Parent bin: Amino acid metabolism > biosynthesis > serine family
Child terms with annotated genes: Amino acid metabolism > biosynthesis > serine family > cysteine > serine O-acetyltransferase (SAT) (6); Amino acid metabolism > biosynthesis > serine family > cysteine > O-acetylserine sulfydrylase (OASS) (4)

Amino acid metabolism > biosynthesis > serine family > cysteine > serine O-acetyltransferase (SAT) (6):
- LOC115950817 (serine acetyltransferase 2-like)
- LOC115950839 (serine acetyltransferase 2-like)
- LOC115957575 (serine acetyltransferase 1, chloroplastic-like)
- LOC115992176 (serine acetyltransferase 1, chloroplastic-like)
- QL05p068287
- SERAT1;1 (serine acetyltransferase 1;1)

Amino acid metabolism > biosynthesis > serine family > cysteine > O-acetylserine sulfydrylase (OASS) (4):
- LOC115979975 (cysteine synthase-like)
- LOC115979983 (cysteine synthase)
- LOC115994451 (cysteine synthase-like)
- OASB (O-acetylserine (thiol) lyase B)
